NAD(+) biosynthesis in Pseudomonas endophytica

Class: Cofactor biosynthesis. Proteins placed by automatic annotation (unreviewed entries).

Sub-pathway: iminoaspartate from L-aspartate (oxidase route)
Step 1 of 1: L-aspartate oxidase (EC 1.4.3.16). Genes: AQS70_12785 (A0A0Q0WZJ1)
  L-aspartate + O2 = iminosuccinate + H2O2 [RHEA:25876]

Sub-pathway: nicotinate D-ribonucleotide from nicotinate
Step 1 of 1: nicotinate phosphoribosyltransferase (EC 6.3.4.21). Genes: pncB (AQS70_07910, A0A0Q0T2S4)
  5-phospho-alpha-D-ribose 1-diphosphate + nicotinate + ATP + H2O = nicotinate beta-D-ribonucleotide + ADP + phosphate + diphosphate [RHEA:36163]

Sub-pathway: quinolinate from iminoaspartate
Step 1 of 1: quinolinate synthase (EC 2.5.1.72). Genes: nadA (AQS70_16800, A0A0Q0SK28)
  iminosuccinate + dihydroxyacetone phosphate = quinolinate + phosphate + 2 H2O + H(+) [RHEA:25888]

Sub-pathway: nicotinate D-ribonucleotide from quinolinate
Step 1 of 1: nicotinate-nucleotide diphosphorylase (carboxylating) (EC 2.4.2.19). Genes: AQS70_22145 (A0A0Q0XAL0)
  nicotinate beta-D-ribonucleotide + CO2 + diphosphate = quinolinate + 5-phospho-alpha-D-ribose 1-diphosphate + 2 H(+) [RHEA:12733]

Sub-pathway: deamido-NAD(+) from nicotinate D-ribonucleotide
Step 1 of 1: nicotinate-nucleotide adenylyltransferase (EC 2.7.7.18). Genes: nadD (AQS70_09505, A0A0Q0T2Z1)
  nicotinate beta-D-ribonucleotide + ATP + H(+) = deamido-NAD(+) + diphosphate [RHEA:22860]

Sub-pathway: NAD(+) from deamido-NAD(+) (ammonia route)
Step 1 of 1: NAD(+) synthase (EC 6.3.1.5). Genes: nadE (AQS70_07915, A0A0Q0XUR3)
  deamido-NAD(+) + NH4(+) + ATP = AMP + diphosphate + NAD(+) + H(+) [RHEA:21188]
